Hydrogen sulfide biosynthesis in Rhizobium terricola

Class: Sulfur metabolism. Proteins placed by automatic annotation (unreviewed entries).

Sub-pathway: sulfite from sulfate
Step 1 of 3: sulfate adenylyltransferase (EC 2.7.7.4). Genes: cysD (HHL25_09980, A0A7Y0AW27)
  sulfate + ATP + H(+) = adenosine 5'-phosphosulfate + diphosphate [RHEA:18133]
Step 1 of 3: sulfate adenylyltransferase (EC 2.7.7.4); adenylyl-sulfate kinase (EC 2.7.1.25). Genes: cysN (HHL25_09985, A0A7Y0AW06)
  sulfate + ATP + H(+) = adenosine 5'-phosphosulfate + diphosphate [RHEA:18133]
  adenosine 5'-phosphosulfate + ATP = 3'-phosphoadenylyl sulfate + ADP + H(+) [RHEA:24152]
